One subsystem of AGORA2 Paeniclostridium sordellii R29426, a genome-scale metabolic model of Paeniclostridium sordellii R29426, version 2.01: 7 reactions and 5 genes.
Reactions are grouped by the subsystem they have in other AGORA2 strains.

- (S)-3-hydroxybutanoyl-CoA(4-) <=> (R)-3-hydroxybutanoyl-CoA(4-) in the cytoplasm. (S)-3-Hydroxybutanoyl-coa[c] 3-epimerase (EC 5.1.2.3), no gene assigned.
- crotonoyl-CoA(4-) + H+ + NADH => Butanoyl-CoA + NAD+ in the cytoplasm. acyl-CoA dehydrogenase (butanoyl-CoA), encoded by Paeniclostridium_sordellii_R29426__.RAST.CDS.3119.
- crotonoyl-CoA(4-) + Oxidized ferredoxin + 2 H+ + 2 NADH <=> Butanoyl-CoA + Reduced ferredoxin + 2 NAD+ in the cytoplasm. Conversion of crotonoyl-CoA to butyryl-CoA by Bcd-Etf complex, no gene assigned.
- Butanoyl-CoA + phosphate <=> Butanoyl phosphate + CoA in the cytoplasm. Phosphate butyryltransferase (EC 2.3.1.19), encoded by Paeniclostridium_sordellii_R29426__.RAST.CDS.3337 or Paeniclostridium_sordellii_R29426__.RAST.CDS.3067.
- ATP + Butyrate <=> ADP + Butanoyl phosphate in the cytoplasm. Butyrate kinase, reversible (EC 2.7.2.7), encoded by Paeniclostridium_sordellii_R29426__.RAST.CDS.2515 or Paeniclostridium_sordellii_R29426__.RAST.CDS.3338.
- Reduced ferredoxin [cytoplasm] + NAD+ [cytoplasm] <=> Oxidized ferredoxin [cytoplasm] + H+ [extracellular] + NADH [cytoplasm]. Ferredoxin:NAD oxidoreductase, generating a proton motive force (EC 1.18.1.3), no gene assigned.
- Hydroxymethylglutaryl-CoA => Acetoacetate + Acetyl-CoA in the cytoplasm. Hydroxymethylglutaryl-CoA lyase (EC 4.1.3.4), no gene assigned.

Genes: Paeniclostridium_sordellii_R29426__.RAST.CDS.3119, Paeniclostridium_sordellii_R29426__.RAST.CDS.2515, Paeniclostridium_sordellii_R29426__.RAST.CDS.3338, Paeniclostridium_sordellii_R29426__.RAST.CDS.3337, Paeniclostridium_sordellii_R29426__.RAST.CDS.3067

Subsystem: Butanoate metabolism